Alanine, aspartate and glutamate metabolism - Pyrococcus horikoshii
KEGG pathway pho00250
Organism: Pyrococcus horikoshii (Prokaryotes > Archaea > Methanobacteriota > Pyrococcus)
Projected from a reference pathway through KEGG orthologs, so not all of it need apply to this organism.
Class: Metabolism > Amino acid metabolism

Reactions
  4-Aminobutanoate <=> Succinate semialdehyde. 4-Aminobutanoate + 2-Oxoglutarate <=> Succinate semialdehyde + L-Glutamate (R01648, EC 2.6.1.19). Catalysed by 4-aminobutyrate aminotransferase: PH0138, PH0782, PH1423, PH1501.
  L-Glutamate <=> Ammonia + 2-Oxoglutarate. L-Glutamate + NAD+ + H2O <=> 2-Oxoglutarate + Ammonia + NADH + H+ (R00243, EC 1.4.1.3). Catalysed by glutamate dehydrogenase (NAD(P)+): PH1593.
  L-Glutamate <=> Ammonia + 2-Oxoglutarate. L-Glutamate + NADP+ + H2O <=> 2-Oxoglutarate + Ammonia + NADPH + H+ (R00248, EC 1.4.1.13, 1.4.1.3). Catalysed by glutamate dehydrogenase (NAD(P)+): PH1593; glutamate synthase (NADPH) small chain: PH0876, PH1873.
  L-Glutamine + 2-Oxoglutarate => L-Glutamate. 2 L-Glutamate + NADP+ <=> L-Glutamine + 2-Oxoglutarate + NADPH + H+ (R00114, EC 1.4.1.13). Catalysed by glutamate synthase (NADPH) small chain: PH0876, PH1873.
  L-Glutamate => L-Glutamine. ATP + L-Glutamate + Ammonia <=> ADP + Orthophosphate + L-Glutamine (R00253, EC 6.3.1.2). Catalysed by glutamine synthetase: PH0359.
  L-Glutamine => Ammonia + L-Glutamate. L-Glutamine + H2O <=> L-Glutamate + Ammonia (R00256, EC 3.5.1.2). Catalysed by phosphoribosylformylglycinamidine synthase subunit PurQ / glutaminase: PH1955.
  L-Glutamine => D-Glucosamine 6-phosphate. L-Glutamine + D-Fructose 6-phosphate <=> L-Glutamate + D-Glucosamine 6-phosphate (R00768, EC 2.6.1.16). Catalysed by glutamine---fructose-6-phosphate transaminase (isomerizing): PH0243, PH0510.
  L-Glutamine => 5-Phosphoribosylamine. 5-Phosphoribosylamine + Diphosphate + L-Glutamate <=> L-Glutamine + 5-Phospho-alpha-D-ribose 1-diphosphate + H2O (R01072, EC 2.4.2.14). Catalysed by amidophosphoribosyltransferase: PH0240.
  L-Aspartate <=> Oxaloacetate. L-Aspartate + 2-Oxoglutarate <=> Oxaloacetate + L-Glutamate (R00355, EC 2.6.1.1). Catalysed by aspartate aminotransferase: PH0771.
  L-Aspartate => Oxaloacetate. L-Aspartate + H2O + Oxygen <=> Oxaloacetate + Ammonia + Hydrogen peroxide (R00357, EC 1.4.3.16). Catalysed by L-aspartate oxidase: PH0015.
  L-Asparagine => L-Aspartate. L-Asparagine + H2O <=> L-Aspartate + Ammonia (R00485, EC 3.5.1.1). Catalysed by L-asparaginase: PH0066; L-asparaginase / beta-aspartyl-peptidase: PH0232.
  L-Aspartate <=> D-Aspartate (R00491, EC 5.1.1.13). Catalysed by aspartate racemase: PH0670.
  L-Aspartate <=> L-Asparagine. ATP + L-Aspartate + L-Glutamine + H2O <=> AMP + Diphosphate + L-Asparagine + L-Glutamate (R00578, EC 6.3.5.4). Catalysed by asparagine synthase (glutamine-hydrolysing): PH1102.
  L-Aspartate => N6-(1,2-Dicarboxyethyl)-AMP. GTP + IMP + L-Aspartate <=> GDP + Orthophosphate + N6-(1,2-Dicarboxyethyl)-AMP (R01135, EC 6.3.4.4). Catalysed by adenylosuccinate synthase: PH0438.
  N6-(1,2-Dicarboxyethyl)-AMP => Fumarate. N6-(1,2-Dicarboxyethyl)-AMP <=> Fumarate + AMP (R01083, EC 4.3.2.2). Catalysed by adenylosuccinate lyase: PH0852.
  L-Aspartate => N-Carbamoyl-L-aspartate. Carbamoyl phosphate + L-Aspartate <=> Orthophosphate + N-Carbamoyl-L-aspartate (R01397, EC 2.1.3.2). Catalysed by aspartate carbamoyltransferase catalytic subunit: PH0720; aspartate carbamoyltransferase regulatory subunit: PH0721.
